Organism: Punica granatum
Source: MapMan bin assignment (PLAZA 5.0)

Genes assigned to this bin (1):
- PGR102G0095

MapMan bin: RNA biosynthesis > RNA polymerase II-dependent transcription > transcription termination > helicase (SEN1)
Identifier: 15.3.6.1
Parent bin: RNA biosynthesis > RNA polymerase II-dependent transcription > transcription termination
